Sec pathway in Acaryochloris marina MBIC11017

Genome GCF_000018105.1 (Cyanobacteriota); 6 of 9 orthologous groups present.

- SecA, Preprotein translocase subunit SecA (COG0653): AM1_RS04830 (WP_012161679.1, 929 aa)
- SecE, Preprotein translocase subunit SecE (COG0690): AM1_RS43965 (WP_012163303.1, 90 aa)
- SecY, Preprotein translocase subunit SecY (COG0201): AM1_RS21375 (WP_010469295.1, 435 aa)
- Srp, Signal recognition particle GTPase Srp/Ffh (COG0541): AM1_RS18715 (WP_012164459.1, 476 aa)
- FtsY, Signal recognition particle GTPase FtsY (COG0552): AM1_RS17185 (WP_012164149.1, 501 aa)
- YidC, Membrane protein insertase Oxa1/YidC/SpoIIIJ (COG0706): AM1_RS14045 (WP_010468790.1, 404 aa)
Not found in this genome: SecB (COG1952), SecG (COG1314), Oxa1 (COG1422)
